Pathway: Glyoxylate and dicarboxylate metabolism - Microcella daejeonensis
KEGG pathway mdb00630
Organism: Microcella daejeonensis (Prokaryotes > Bacteria > Actinomycetota > Microcella)
Derived from the reference map by orthology, which does not show that the pathway is active here.
Class: Metabolism > Carbohydrate metabolism

Glyoxylate cycle (module M00012, partly present):
1) Acetyl-CoA + Oxaloacetate <=> Citrate. Citrate + CoA <=> Acetyl-CoA + H2O + Oxaloacetate (R00351, EC 2.3.3.1). Catalysed by citrate synthase: OVN18_01820, OVN18_07925.
2) Citrate <=> cis-Aconitate. Citrate <=> cis-Aconitate + H2O (R01325, EC 4.2.1.3). Catalysed by aconitate hydratase: OVN18_11470.
3) cis-Aconitate <=> Isocitrate. Isocitrate <=> cis-Aconitate + H2O (R01900, EC 4.2.1.3). Catalysed by aconitate hydratase: OVN18_11470.
4) Isocitrate => Glyoxylate. Isocitrate <=> Succinate + Glyoxylate (R00479, EC 4.1.3.1). Catalysed by isocitrate/methylisocitrate lyase: aceA (OVN18_05330).
5) Acetyl-CoA + Glyoxylate <=> (S)-Malate. (S)-Malate + CoA <=> Acetyl-CoA + H2O + Glyoxylate (R00472, EC 2.3.3.9). Catalysed by malate synthase: aceB (OVN18_05335).
6) (S)-Malate <=> Oxaloacetate. Reaction R00342. No gene is listed for this step.

Further reactions:
- Acetyl-CoA => Acetoacetyl-CoA. 2 Acetyl-CoA <=> CoA + Acetoacetyl-CoA (R00238, EC 2.3.1.9). Catalysed by acetyl-CoA C-acetyltransferase: OVN18_10535.
- Propanoyl-CoA => (S)-Methylmalonyl-CoA. ATP + Propanoyl-CoA + HCO3- <=> ADP + Orthophosphate + (S)-Methylmalonyl-CoA (R01859, EC 6.4.1.3). Catalysed by acetyl-CoA/propionyl-CoA/long-chain acyl-CoA carboxylase, biotin carboxylase, biotin carboxyl carrier protein: OVN18_02475, OVN18_09905; propionyl-CoA/long-chain acyl-CoA carboxylase carboxyl transferase subunit: OVN18_02440.
- 2-Phosphoglycolate => Glycolate. 2-Phosphoglycolate + H2O <=> Glycolate + Orthophosphate (R01334, EC 3.1.3.18). Catalysed by phosphoglycolate phosphatase: OVN18_05025.
- Glycolate + Oxygen <=> Glyoxylate + Hydrogen peroxide (R00475, EC 1.1.3.15). Catalysed by glycolate dehydrogenase FAD-linked subunit: OVN18_12805.
- Hydrogen peroxide => Oxygen. 2 Hydrogen peroxide <=> Oxygen + 2 H2O (R00009, EC 1.11.1.6). Catalysed by catalase: OVN18_02150.
- Glycine => L-Serine. 5,10-Methylenetetrahydrofolate + Glycine + H2O <=> Tetrahydrofolate + L-Serine (R00945, EC 2.1.2.1). Catalysed by glycine hydroxymethyltransferase: OVN18_07035.
- Glycine => Ammonia. Glycine + Tetrahydrofolate + NAD+ <=> 5,10-Methylenetetrahydrofolate + Ammonia + CO2 + NADH + H+ (R01221, EC 1.4.1.27). Catalysed by glycine cleavage system P protein (glycine dehydrogenase): gcvP (OVN18_01750); dihydrolipoyl dehydrogenase: lpdA (OVN18_11360); glycine cleavage system T protein (aminomethyltransferase): gcvT (OVN18_01760); glycine cleavage system H protein: gcvH (OVN18_01755).
- 2-Oxoglutarate + Glyoxylate => 2-Hydroxy-3-oxoadipate. 2-Hydroxy-3-oxoadipate + CO2 <=> 2-Oxoglutarate + Glyoxylate (R00474, EC 2.2.1.5). Catalysed by multifunctional 2-oxoglutarate metabolism enzyme: OVN18_09750.
- Glycolate => Glyoxylate. Glycolate + Acceptor <=> Glyoxylate + Reduced acceptor (R00476, EC 1.1.99.14). Catalysed by glycolate dehydrogenase FAD-linked subunit: OVN18_12805.
- L-Glutamate => L-Glutamine. ATP + L-Glutamate + Ammonia <=> ADP + Orthophosphate + L-Glutamine (R00253, EC 6.3.1.2). Catalysed by glutamine synthetase: OVN18_08730, OVN18_11315, glnA (OVN18_11325).
- D-Glycerate => 2-Phospho-D-glycerate. D-Glycerate + ATP <=> 2-Phospho-D-glycerate + ADP (R08572, EC 2.7.1.165). Catalysed by glycerate 2-kinase: OVN18_03040.
- Acetate => Acetyl-CoA. ATP + Acetate + CoA <=> AMP + Diphosphate + Acetyl-CoA (R00235, EC 6.2.1.1). Catalysed by acetyl-CoA synthetase: OVN18_06115, acs (OVN18_07105).
- N-Formylderivatives => Formate. 10-Formyltetrahydrofolate + H2O <=> Formate + Tetrahydrofolate (R00944, EC 3.5.1.10). Catalysed by formyltetrahydrofolate deformylase: purU (OVN18_07015).

Modules complete in this genome:
- Glycine cleavage system (M00621)
